# Exopolysaccharide biosynthesis - Peptoniphilus harei
KEGG pathway phar00543
Organism: Peptoniphilus harei (Prokaryotes > Bacteria > other Bacillota > Peptoniphilus)
The steps and any description are KEGG's general ones. This genome's genes are matched to them by orthology.
Class: Metabolism > Glycan biosynthesis and metabolism

Extracellular polysaccharides or exopolysaccharides (EPS) are diverse macromolecules synthesized by microorganisms and secreted into the surrounding environment. Major parts of biofilms for bacterial communities are formed by exopolysaccharides, such as colonic acid, alginate, Psl polysaccharide, poly-N-acetyl-glucosamine and vibrio polysaccharide. Other examples of EPSs include amylovoran and stewartan in plant-pathogenic bacteria, as well as industrially used xanthan.

## Genes
  mraY_1 (NCTC13077_00443): Phospho-N-acetylmuramoyl-pentapeptide-transferase [K02851; EC 2.7.8.33, 2.7.8.35]
  dltB (NCTC13077_01454): Predicted membrane protein [K19294]
  cysE (NCTC13077_01220): Serine acetyltransferase [K00640; EC 2.3.1.30]
